Citrate cycle (TCA cycle) - Paraburkholderia dioscoreae
KEGG pathway pdio00020
Organism: Paraburkholderia dioscoreae (Prokaryotes > Bacteria > Betaproteobacteria > Paraburkholderia)
Genes are placed on KEGG's reference pathway by orthology. The organism may not use every step.
Class: Metabolism > Carbohydrate metabolism

[Citrate cycle (TCA cycle, Krebs cycle) (module M00009, complete in this genome)]
1) Acetyl-CoA + Oxaloacetate <=> Citrate. Citrate + CoA <=> Acetyl-CoA + H2O + Oxaloacetate (R00351, EC 2.3.3.1, 2.3.3.5). Catalysed by citrate synthase: gltA (PDMSB3_0161.1), gltA (PDMSB3_1968.1), PDMSB3_3581; 2-methylcitrate synthase: prpC (PDMSB3_0149.1), prpC (PDMSB3_0792.1).
2) Citrate <=> Isocitrate. Citrate <=> cis-Aconitate + H2O (R01325, EC 4.2.1.3). Catalysed by aconitate hydratase: acnA (PDMSB3_0146.1); aconitate hydratase 2 / 2-methylisocitrate dehydratase: acnB (PDMSB3_1574.1). Then: Isocitrate <=> cis-Aconitate + H2O (R01900, EC 4.2.1.3). Catalysed by aconitate hydratase: acnA; aconitate hydratase 2 / 2-methylisocitrate dehydratase: acnB. Alternatively: Citrate <=> Isocitrate (R01324, EC 4.2.1.3). Catalysed by aconitate hydratase: acnA; aconitate hydratase 2 / 2-methylisocitrate dehydratase: acnB.
3) Isocitrate => 2-Oxoglutarate. Isocitrate + NADP+ <=> Oxalosuccinate + NADPH + H+ (R01899, EC 1.1.1.42). Catalysed by isocitrate dehydrogenase: icd (PDMSB3_2875.1), icd (PDMSB3_3566). Then: Oxalosuccinate <=> 2-Oxoglutarate + CO2 (R00268, EC 1.1.1.42). Catalysed by isocitrate dehydrogenase: icd. Alternatively: Isocitrate + NADP+ <=> 2-Oxoglutarate + CO2 + NADPH + H+ (R00267, EC 1.1.1.42). Catalysed by isocitrate dehydrogenase: icd.
4) 2-Oxoglutarate + Enzyme N6-(lipoyl)lysine => [Dihydrolipoyllysine-residue succinyltransferase] S-succinyldihydrolipoyllysine. 2-Oxoglutarate + Thiamin diphosphate <=> 3-Carboxy-1-hydroxypropyl-ThPP + CO2 (R00621, EC 1.2.4.2). Catalysed by 2-oxoglutarate dehydrogenase E1 component: sucA (PDMSB3_1703). Then: 3-Carboxy-1-hydroxypropyl-ThPP + Enzyme N6-(lipoyl)lysine <=> [Dihydrolipoyllysine-residue succinyltransferase] S-succinyldihydrolipoyllysine + Thiamin diphosphate (R03316, EC 1.2.4.2). Catalysed by 2-oxoglutarate dehydrogenase E1 component: sucA. Alternatively: 2-Oxoglutarate + Enzyme N6-(lipoyl)lysine <=> [Dihydrolipoyllysine-residue succinyltransferase] S-succinyldihydrolipoyllysine + CO2 (R01700, EC 1.2.4.2). Catalysed by 2-oxoglutarate dehydrogenase E1 component: sucA.
5) [Dihydrolipoyllysine-residue succinyltransferase] S-succinyldihydrolipoyllysine <=> Succinyl-CoA + Enzyme N6-(dihydrolipoyl)lysine. Succinyl-CoA + Enzyme N6-(dihydrolipoyl)lysine <=> CoA + [Dihydrolipoyllysine-residue succinyltransferase] S-succinyldihydrolipoyllysine (R02570, EC 2.3.1.61). Catalysed by 2-oxoglutarate dehydrogenase E2 component (dihydrolipoamide succinyltransferase): sucB (PDMSB3_1704).
6) Enzyme N6-(dihydrolipoyl)lysine <=> Enzyme N6-(lipoyl)lysine. Enzyme N6-(dihydrolipoyl)lysine + NAD+ <=> Enzyme N6-(lipoyl)lysine + NADH + H+ (R07618, EC 1.8.1.4). Catalysed by dihydrolipoyl dehydrogenase: odhL (PDMSB3_1705), lpd (PDMSB3_2810.1), PDMSB3_2876.
7) Succinyl-CoA <=> Succinate. ATP + Succinate + CoA <=> ADP + Orthophosphate + Succinyl-CoA (R00405, EC 6.2.1.5). Catalysed by succinyl-CoA synthetase alpha subunit: sucD (PDMSB3_3697); succinyl-CoA synthetase beta subunit: sucC (PDMSB3_3698). Alternatively: Succinyl-CoA + Acetate <=> Acetyl-CoA + Succinate (R10343, EC 2.8.3.18). Catalysed by succinyl-CoA:acetate CoA-transferase: cat (PDMSB3_1195.1), PDMSB3_3046.1, cat (PDMSB3_3171.1).
8) Succinate <=> Fumarate. Quinone + Succinate <=> Hydroquinone + Fumarate (R02164, EC 1.3.5.1). Catalysed by succinate dehydrogenase flavoprotein subunit: sdhA (PDMSB3_0158.1); succinate dehydrogenase iron-sulfur subunit: sdhB (PDMSB3_0159.1); succinate dehydrogenase cytochrome b subunit: PDMSB3_0156.1; succinate dehydrogenase membrane anchor subunit: PDMSB3_0157.1.
9) Fumarate <=> (S)-Malate. (S)-Malate <=> Fumarate + H2O (R01082, EC 4.2.1.2). Catalysed by fumarate hydratase, class I: fumA (PDMSB3_1405); fumarate hydratase, class II: fumC (PDMSB3_3254).
10) (S)-Malate <=> Oxaloacetate. (S)-Malate + NAD+ <=> Oxaloacetate + NADH + H+ (R00342, EC 1.1.1.37). Catalysed by malate dehydrogenase: mdh (PDMSB3_0152.1).

[Pyruvate oxidation, pyruvate => acetyl-CoA (module M00307, complete in this genome)]
1) Pyruvate + Thiamin diphosphate => 2-(alpha-Hydroxyethyl)thiamine diphosphate. Pyruvate + Thiamin diphosphate <=> 2-(alpha-Hydroxyethyl)thiamine diphosphate + CO2 (R00014, EC 1.2.4.1). Catalysed by pyruvate dehydrogenase E1 component: aceE (PDMSB3_2878), aceE (PDMSB3_4374).
2) 2-(alpha-Hydroxyethyl)thiamine diphosphate + Enzyme N6-(lipoyl)lysine <=> [Dihydrolipoyllysine-residue acetyltransferase] S-acetyldihydrolipoyllysine + Thiamin diphosphate (R03270, EC 1.2.4.1). Catalysed by pyruvate dehydrogenase E1 component: aceE.
3) [Dihydrolipoyllysine-residue acetyltransferase] S-acetyldihydrolipoyllysine <=> Acetyl-CoA + Enzyme N6-(dihydrolipoyl)lysine. Acetyl-CoA + Enzyme N6-(dihydrolipoyl)lysine <=> CoA + [Dihydrolipoyllysine-residue acetyltransferase] S-acetyldihydrolipoyllysine (R02569, EC 2.3.1.12). Catalysed by pyruvate dehydrogenase E2 component (dihydrolipoyllysine-residue acetyltransferase): aceF (PDMSB3_2877), acoC (PDMSB3_3136.1).
Alternative to steps 1-3: Pyruvate => Acetyl-CoA. Pyruvate + CoA + NAD+ <=> Acetyl-CoA + CO2 + NADH + H+ (R00209, EC 1.2.1.104). Catalysed by pyruvate dehydrogenase E1 component: aceE; dihydrolipoyl dehydrogenase: odhL, lpd, PDMSB3_2876; pyruvate dehydrogenase E2 component (dihydrolipoyllysine-residue acetyltransferase): aceF, acoC.
4) Enzyme N6-(dihydrolipoyl)lysine <=> Enzyme N6-(lipoyl)lysine. Reaction R07618 (odhL, lpd, PDMSB3_2876), as in step 6 of module M00009.

[Further reactions]
Oxaloacetate => Phosphoenolpyruvate. GTP + Oxaloacetate <=> GDP + Phosphoenolpyruvate + CO2 (R00431, EC 4.1.1.32). Catalysed by phosphoenolpyruvate carboxykinase (GTP): pckG (PDMSB3_0101).
Oxaloacetate => Phosphoenolpyruvate. ITP + Oxaloacetate <=> IDP + Phosphoenolpyruvate + CO2 (R00726, EC 4.1.1.32). Catalysed by phosphoenolpyruvate carboxykinase (GTP): pckG.

[Modules complete in this genome]
Citrate cycle, first carbon oxidation, oxaloacetate => 2-oxoglutarate (M00010)
Citrate cycle, second carbon oxidation, 2-oxoglutarate => oxaloacetate (M00011)
Gluconeogenesis, oxaloacetate => fructose-6P (M00003)
Citrate cycle (TCA cycle, Krebs cycle) (M00009)
Pyruvate oxidation, pyruvate => acetyl-CoA (M00307)
Methylcitrate cycle (M00982)
